A KEGG organism pathway
Organism: Alligator sinensis (Chinese alligator) (Eukaryotes > Animals > Reptiles > Crocodylia)
The steps and any description are KEGG's general ones. This genome's genes are matched to them by orthology.

## Genes
  POP1 (102376800): ribonucleases P/MRP protein subunit POP1 isoform X1 [K01164; EC 3.1.26.5]
  112550878: large subunit 28S/25S ribosomal RNA [K01982]
  CSNK2A2 (102368777): casein kinase II subunit alpha' isoform X1 [K03097; EC 2.7.11.1]
  CSNK2A1 (102372323): casein kinase II subunit alpha isoform X1 [K03097; EC 2.7.11.1]
  102373194: casein kinase II subunit alpha-like isoform X1 [K03097; EC 2.7.11.1]
  CSNK2B (102375998): casein kinase II subunit beta [K03115]
  EIF6 (102381347): translation initiation factor 6 [K03264]
  POP5 (102372131): ribonuclease P/MRP protein subunit POP5 isoform X1 [K03537; EC 3.1.26.5]
  POP4 (102376506): ribonuclease P protein subunit p29 [K03538; EC 3.1.26.5]
  RPP30 (102369938): ribonuclease P protein subunit p30 [K03539; EC 3.1.26.5]
  DROSHA (102383715): ribonuclease 3 isoform X1 [K03685; EC 3.1.26.3]
  GTPBP4 (102370635): nucleolar GTP-binding protein [K06943]
  RIOK1 (102377117): serine/threonine-protein kinase RIO1 [K07178; EC 2.7.11.1]
  RIOK2 (102376183): serine/threonine-protein kinase RIO2 [K07179; EC 2.7.11.1]
  NMD3 (102379359): 60S ribosomal export protein NMD3 [K07562]
  RAN (102370450): GTP-binding nuclear protein Ran [K07936]
  RCL1 (102371222): RNA 3'-terminal phosphate cyclase-like protein [K11108]
  GAR1 (102384859): H/ACA ribonucleoprotein complex subunit 1 [K11128]
  NHP2 (102387131): H/ACA ribonucleoprotein complex subunit 2 [K11129]
  NOP10 (102381317): H/ACA ribonucleoprotein complex subunit 3 [K11130]
  DKC1 (102374150): H/ACA ribonucleoprotein complex subunit 4 [K11131; EC 5.4.99.-]
  NOB1 (102378230): RNA-binding protein NOB1 [K11883]
  XRN1 (102380424): 5'-3' exoribonuclease 1 [K12618; EC 3.1.13.-]
  XRN2 (102374361): 5'-3' exoribonuclease 2 [K12619; EC 3.1.13.-]
  SNU13 (102368710): NHP2-like protein 1 [K12845]
  REXO2 (102374333): oligoribonuclease, mitochondrial [K13288; EC 3.1.-.-]
  NXF1 (102374093): nuclear RNA export factor 1 [K14284]
  NXT2 (102379715): NTF2-related export protein 2 isoform X2 [K14285]
  XPO1 (102370119): exportin-1 isoform X1 [K14290]
  112550065: small nucleolar RNA U3 [K14483]
  112551231: small nucleolar RNA U3 [K14483]
  NAT10 (102373516): N-acetyltransferase 10 [K14521; EC 2.3.1.-]
  RPP38 (102385858): ribonuclease P protein subunit p38 [K14523; EC 3.1.26.5]
  RPP25 (102378876): ribonuclease P protein subunit p25 [K14525; EC 3.1.26.5]
  RPP25L (102388351): ribonuclease P protein subunit p25-like protein isoform X2 [K14525; EC 3.1.26.5]
  112551235: ribonuclease P protein subunit p20-like [K14527; EC 3.1.26.5]
  RPP40 (102385678): ribonuclease P protein subunit p40 isoform X1 [K14530; EC 3.1.26.5]
  EFL1 (102385372): ribosome assembly protein 1 [K14536; EC 3.6.5.-]
  GNL2 (102384328): nuclear GTP-binding protein [K14537]
  GNL3 (102370076): nuclear GTP-binding protein [K14538]
  GNL3L (102374759): nuclear GTP-binding protein [K14538]
  LSG1 (102370655): large subunit GTPase 1 [K14539; EC 3.6.1.-]
  NOL6 (102381350): U3 small nucleolar RNA-associated protein 22 [K14544]
  RRP7A (102370587): ribosomal RNA-processing protein 7 [K14545]
  WDR43 (102371700): U3 small nucleolar RNA-associated protein 5 [K14546]
  UTP4 (102379693): U3 small nucleolar RNA-associated protein 4 [K14548]
  UTP15 (102371650): U3 small nucleolar RNA-associated protein 15 [K14549]
  HEATR1 (102376079): U3 small nucleolar RNA-associated protein 10 [K14550]
  WDR75 (102386227): NET1-associated nuclear protein 1 (U3 small nucleolar RNA-associated protein 17) [K14552]
  UTP18 (102382551): U3 small nucleolar RNA-associated protein 18 [K14553]
  WDR36 (102370227): U3 small nucleolar RNA-associated protein 21 [K14554]
  TBL3 (102380408): U3 small nucleolar RNA-associated protein 13 [K14555]
  WDR3 (102376827): U3 small nucleolar RNA-associated protein 12 [K14556]
  UTP6 (102383094): U3 small nucleolar RNA-associated protein 6 [K14557]
  PWP2 (102379733): periodic tryptophan protein 2 [K14558]
  MPHOSPH10 (102381710): U3 small nucleolar RNA-associated protein MPP10 [K14559]
  IMP3 (102369574): U3 small nucleolar ribonucleoprotein protein IMP3 [K14560]
  IMP4 (102387983): U3 small nucleolar ribonucleoprotein protein IMP4 [K14561]
  TCOF1 (102379593): Treacher Collins syndrome protein [K14562]
  102370918: rRNA 2'-O-methyltransferase fibrillarin [K14563; EC 2.1.1.-]
  NOP56 (102376169): nucleolar protein 56 [K14564]
  NOP58 (102370696): nucleolar protein 58 [K14565]
  FCF1 (102386549): U3 small nucleolar RNA-associated protein 24 [K14566]
  UTP14A (102385774): U3 small nucleolar RNA-associated protein 14 [K14567]
  EMG1 (102376748): ribosomal RNA small subunit methyltransferase NEP1 [K14568; EC 2.1.1.260]
  BMS1 (102368104): ribosome biogenesis protein BMS1 [K14569]
  REXO1 (102373995): RNA exonuclease [K14570; EC 3.1.-.-]
  102374570: RNA exonuclease [K14570; EC 3.1.-.-]
  REXO5 (102388196): RNA exonuclease [K14570; EC 3.1.-.-]
  NVL (102371595): ribosome biogenesis ATPase [K14571]
  MDN1 (102388002): midasin [K14572]
  RBM28 (102368809): nucleolar protein 4 [K14573]
  SBDS (102370015): ribosome maturation protein SDO1 [K14574]
  AFG2A (102385811): spermatogenesis-associated protein 5 isoform X2 [K14575]
  AK6 (102385956): adenylate kinase isoenzyme 6 isoform X1 [K18532; EC 2.7.4.3]

This pathway is Ribosome biogenesis in eukaryotes - Alligator sinensis (Chinese alligator).
KEGG pathway asn03008
Class: Genetic Information Processing > Translation
